Organism: Oryza sativa Japonica Group

Ligands in cell-cell communication lists:
Os01g0713200: listed by PlantPhoneDB; from orthologs
Os01g0940800: listed by PlantPhoneDB; from orthologs
Os01g0941200: listed by PlantPhoneDB; from orthologs
Os01g0944700: listed by PlantPhoneDB; from orthologs
Os01g0946500: listed by PlantPhoneDB; from orthologs
Os01g0946700: listed by PlantPhoneDB; from orthologs
Os05g0375400: listed by PlantPhoneDB; from orthologs
Q0JG54: listed by PlantPhoneDB; from orthologs
Q5JKH7: listed by PlantPhoneDB; from orthologs
Q5JKH9: listed by PlantPhoneDB; from orthologs
Q5JKL6: listed by PlantPhoneDB; from orthologs
Q5JMV4: listed by PlantPhoneDB; from orthologs
Q94CQ9: listed by PlantPhoneDB; from orthologs
Q94CR0: listed by PlantPhoneDB; from orthologs

Receptor: MSBP1
Protein name: Membrane steroid-binding protein 1